Glycolysis in Granulicella rosea

Class: Carbohydrate degradation. Proteins placed by automatic annotation (unreviewed entries).

Sub-pathway: D-glyceraldehyde 3-phosphate and glycerone phosphate from D-glucose
Step 2 of 4: glucose-6-phosphate isomerase (EC 5.3.1.9). Genes: pgi (SAMN05421770_103271, A0A239IUE8)
  alpha-D-glucose 6-phosphate = beta-D-fructose 6-phosphate [RHEA:11816]

Sub-pathway: D-glyceraldehyde 3-phosphate from glycerone phosphate
Step 1 of 1: triose-phosphate isomerase (EC 5.3.1.1). Genes: tpiA (SAMN05421770_102319, A0A239HBJ7)
  D-glyceraldehyde 3-phosphate = dihydroxyacetone phosphate [RHEA:18585]

Sub-pathway: pyruvate from D-glyceraldehyde 3-phosphate
Step 2 of 5: phosphoglycerate kinase (EC 2.7.2.3). Genes: pgk (SAMN05421770_102317, A0A239HAT0)
  (2R)-3-phosphoglycerate + ATP = (2R)-3-phospho-glyceroyl phosphate + ADP [RHEA:14801]
Step 3 of 5: phosphoglycerate mutase (2,3-diphosphoglycerate-dependent) (EC 5.4.2.11); phosphoglycerate mutase (2,3-diphosphoglycerate-independent) (EC 5.4.2.12). Genes: gpmI (SAMN05421770_101993, A0A239EIS5)
  (2R)-2-phosphoglycerate = (2R)-3-phosphoglycerate [RHEA:15901]
Step 4 of 5: phosphopyruvate hydratase (EC 4.2.1.11). Genes: eno (SAMN05421770_101991, A0A239EIM5)
  (2R)-2-phosphoglycerate = phosphoenolpyruvate + H2O [RHEA:10164]
Step 5 of 5: pyruvate kinase (EC 2.7.1.40). Genes: SAMN05421770_11179 (A0A239MBX6)
  pyruvate + ATP = phosphoenolpyruvate + ADP + H(+) [RHEA:18157]
